Organism: Mus musculus (translated from human by orthology)

Regulation collected from pathway and interaction resources:
- Ar (Androgen receptor) regulates transcription of [this gene product] [HTRIdb; PMID 20610535]
- Foxp3 (Forkhead box protein P3) regulates transcription of [this gene product] [HTRIdb; PMID 20554955]

Target: Or2b2b
Identifier: K9J6X0